Pectin degradation in Spongiivirga citrea

Class: Glycan metabolism. Proteins placed by automatic annotation (unreviewed entries).

Sub-pathway: 2-dehydro-3-deoxy-D-gluconate from pectin
Step 4 of 5: 5-dehydro-4-deoxy-D-glucuronate isomerase (EC 5.3.1.17). Genes: kduI (GWK10_11530, A0A6M0CIR8)
  5-dehydro-4-deoxy-D-glucuronate = 3-deoxy-D-glycero-2,5-hexodiulosonate [RHEA:23896]
